Alanine, aspartate and glutamate metabolism - Brevibacillus borstelensis
KEGG pathway bbor00250
Organism: Brevibacillus borstelensis (Prokaryotes > Bacteria > Bacilli > Brevibacillus)
The steps and any description are KEGG's general ones. This genome's genes are matched to them by orthology.
Only part of this genome's gene assignments is listed here.
Class: Metabolism > Amino acid metabolism

GABA (gamma-Aminobutyrate) shunt (module M00027, partly present)
1) L-Glutamate => 4-Aminobutanoate. Reaction R00261.
2) 4-Aminobutanoate <=> Succinate semialdehyde. 4-Aminobutanoate + 2-Oxoglutarate <=> Succinate semialdehyde + L-Glutamate (R01648, EC 2.6.1.19). Catalysed by 4-aminobutyrate aminotransferase / (S)-3-amino-2-methylpropionate transaminase / 5-aminovalerate transaminase: gabT (RFB14_16430).
3) Succinate semialdehyde => Succinate. Succinate semialdehyde + NAD+ + H2O <=> Succinate + NADH + H+ (R00713, EC 1.2.1.16). Catalysed by succinate-semialdehyde dehydrogenase / glutarate-semialdehyde dehydrogenase: RFB14_22305. Alternatively: Succinate semialdehyde + NADP+ + H2O <=> Succinate + NADPH + H+ (R00714, EC 1.2.1.16, 1.2.1.79). Catalysed by succinate-semialdehyde dehydrogenase / glutarate-semialdehyde dehydrogenase: RFB14_22305.

Further reactions
* L-Glutamate <=> Ammonia + 2-Oxoglutarate. L-Glutamate + NAD+ + H2O <=> 2-Oxoglutarate + Ammonia + NADH + H+ (R00243, EC 1.4.1.2). Catalysed by glutamate dehydrogenase: RFB14_01025, RFB14_14815.
* L-Glutamate <=> Ammonia + 2-Oxoglutarate. L-Glutamate + NADP+ + H2O <=> 2-Oxoglutarate + Ammonia + NADPH + H+ (R00248, EC 1.4.1.13). Catalysed by glutamate synthase (NADPH) large chain: RFB14_20915.
* L-Glutamine + 2-Oxoglutarate => L-Glutamate. 2 L-Glutamate + NADP+ <=> L-Glutamine + 2-Oxoglutarate + NADPH + H+ (R00114, EC 1.4.1.13). Catalysed by glutamate synthase (NADPH) large chain: RFB14_20915.
* L-Glutamate => L-Glutamine. ATP + L-Glutamate + Ammonia <=> ADP + Orthophosphate + L-Glutamine (R00253, EC 6.3.1.2). Catalysed by glutamine synthetase: glnA (RFB14_04340), glnA (RFB14_11780).
* L-Glutamine => Ammonia + L-Glutamate. L-Glutamine + H2O <=> L-Glutamate + Ammonia (R00256, EC 3.5.1.2, 6.3.5.5). Catalysed by glutaminase: glsA (RFB14_15700); carbamoyl-phosphate synthase large subunit: carB (RFB14_02335); carbamoyl-phosphate synthase small subunit: RFB14_02330, RFB14_10200; phosphoribosylformylglycinamidine synthase subunit PurQ / glutaminase: purQ (RFB14_22755).
* L-Glutamine => Carbamoyl phosphate. 2 ATP + L-Glutamine + HCO3- + H2O <=> 2 ADP + Orthophosphate + L-Glutamate + Carbamoyl phosphate (R00575, EC 6.3.5.5). Catalysed by carbamoyl-phosphate synthase large subunit: carB; carbamoyl-phosphate synthase small subunit: RFB14_02330, RFB14_10200.
* L-Glutamine => D-Glucosamine 6-phosphate. L-Glutamine + D-Fructose 6-phosphate <=> L-Glutamate + D-Glucosamine 6-phosphate (R00768, EC 2.6.1.16). Catalysed by glutamine---fructose-6-phosphate transaminase (isomerizing): glmS (RFB14_25070).
* L-Glutamine => 5-Phosphoribosylamine. 5-Phosphoribosylamine + Diphosphate + L-Glutamate <=> L-Glutamine + 5-Phospho-alpha-D-ribose 1-diphosphate + H2O (R01072, EC 2.4.2.14). Catalysed by amidophosphoribosyltransferase: purF (RFB14_22745).
* (S)-1-Pyrroline-5-carboxylate <=> L-Glutamate. (S)-1-Pyrroline-5-carboxylate + NAD+ + 2 H2O <=> L-Glutamate + NADH + H+ (R00707, EC 1.2.1.88). Catalysed by 1-pyrroline-5-carboxylate dehydrogenase: pruA (RFB14_22520).
* (S)-1-Pyrroline-5-carboxylate <=> L-Glutamate. (S)-1-Pyrroline-5-carboxylate + NADP+ + 2 H2O <=> L-Glutamate + NADPH + H+ (R00708, EC 1.2.1.88). Catalysed by 1-pyrroline-5-carboxylate dehydrogenase: pruA.
* L-Aspartate => Oxaloacetate. L-Aspartate + H2O + Oxygen <=> Oxaloacetate + Ammonia + Hydrogen peroxide (R00357, EC 1.4.3.16). Catalysed by L-aspartate oxidase: nadB (RFB14_25910).
* L-Aspartate => Fumarate. L-Aspartate <=> Fumarate + Ammonia (R00490, EC 4.3.1.1). Catalysed by aspartate ammonia-lyase: aspA (RFB14_05485).
* L-Aspartate <=> L-Asparagine. ATP + L-Aspartate + L-Glutamine + H2O <=> AMP + Diphosphate + L-Asparagine + L-Glutamate (R00578, EC 6.3.5.4). Catalysed by asparagine synthase (glutamine-hydrolysing): asnB (RFB14_02895), asnB (RFB14_05695), asnB (RFB14_16050), asnB (RFB14_16925).
* N6-(1,2-Dicarboxyethyl)-AMP => Fumarate. N6-(1,2-Dicarboxyethyl)-AMP <=> Fumarate + AMP (R01083, EC 4.3.2.2). Catalysed by adenylosuccinate lyase: purB (RFB14_22930).
* L-Aspartate => N-(L-Arginino)succinate. ATP + L-Citrulline + L-Aspartate <=> AMP + Diphosphate + N-(L-Arginino)succinate (R01954, EC 6.3.4.5). Catalysed by argininosuccinate synthase: RFB14_02375.
* N-(L-Arginino)succinate => Fumarate. N-(L-Arginino)succinate <=> Fumarate + L-Arginine (R01086, EC 4.3.2.1). Catalysed by argininosuccinate lyase: argH (RFB14_02380), argH (RFB14_05950), argH (RFB14_19185), RFB14_22365.
